A KEGG organism pathway
Organism: Bombyx mandarina (wild silkworm) (Eukaryotes > Animals > Insects > Lepidoptera)
Derived from the reference map by orthology, which does not show that the pathway is active here.

Interactions and regulation (reference wiring, genes placed by orthology):
* wb group (wb, LanA, LanB2, LOC114247646, LOC114248536) activates mys.
* CPR146 group (CPR146, Col4a1, vkg, 114253068 [COL2A]) activates mys.
* wb group activates mys.
* CPR146 group activates mys.
* wb group activates mys.
* Tsp activates mys.
* wb group activates mys.
* Tsp activates mys.
* CPR146 group activates mys.
* CPR146 group activates mys.
* wb group activates the complex of mys + mew.
* Tsp activates mys.
* Tsp activates 114248875 [ITGA2B].
* Col4a1 group (CPR146, Col4a1, vkg, Tsp, wb, LanA, LanB2, 114253068 [COL2A], LOC114247646, LOC114248536) activates the complex of mys + mew group (mew, if, 114248875 [ITGA2B], LOC114248858).
* The complex of mys + mew group activates cher/jbug, rhea/114240276 [TLN], Vinc, Pax, Actn, 114246414 [FERMT2], the complex of parvin + stck, Fak and Src64B.
* Pax activates A1 group (A1, 114242930 [ACTB_G1], 114253301 [ACTB_G1], 114253302 [ACTB_G1]).
* Vinc activates A1 group.
* rhea/114240276 [TLN] activates A1 group.
* cher/jbug activates A1 group.
* The complex of parvin + stck activates A1 group.
* Actn activates A1 group.
* Src64B activates Pi3K21B/Pi3K92E.
* Pi3K21B/Pi3K92E indirectly activates Akt.
* Akt activates TOR1/mTor by phosphorylation.
* Fak activates Pi3K21B/Pi3K92E.
* sgg inhibits arm by phosphorylation.
* arm indirectly activates cycD/LOC114241730.
* Mtl/RhoL/114240716 [RAC1] indirectly activates A1 group.
* Cdc42 indirectly activates A1 group.
* Igflp group (Igflp, LOC114249644, LOC114249651, LOC114249652, 114252207 [IGF1], Bbx-b11, LOC114252226, LOC114252227, 114252284 [IGF1]) activates Egfr/Pvr.
* Egfr/Pvr binds dock.
* dock binds stck.

Genes:
* Pi3K92E (114241881): phosphatidylinositol 4,5-bisphosphate 3-kinase catalytic subunit delta isoform [K00922; EC 2.7.1.153]
* arm (114243205): catenin beta 1 [K02105]
* Pi3K21B (114245941): phosphatidylinositol 3-kinase regulatory subunit gamma [K02649]
* sgg (114248216): glycogen synthase kinase-3 beta isoform X1 [K03083; EC 2.7.11.26]
* Egfr (114245679): epidermal growth factor receptor isoform X1 [K04361; EC 2.7.10.1]
* Mtl (114239946): ras-related C3 botulinum toxin substrate 1 [K04392]
* 114240716: ras-related protein Rac1 [K04392]
* RhoL (114252727): ras-like GTP-binding protein RhoL [K04392]
* Cdc42 (114252509): cdc42 homolog [K04393]
* cher (114239553): filamin-A isoform X1 [K04437]
* jbug (114247953): filamin-A isoform X1 [K04437]
* Akt (114252287): RAC serine/threonine-protein kinase [K04456; EC 2.7.11.1]
* Tsp (114239446): cartilage oligomeric matrix protein [K04659]
* Pvr (114249695): vascular endothelial growth factor receptor 1 isoform X1 [K05096; EC 2.7.10.1]
* LOC114249644 (114249644): insulin-like growth factor 1 [K05459]
* LOC114249651 (114249651): insulin-like growth factor 1 [K05459]
* LOC114249652 (114249652): insulin-like growth factor 1 [K05459]
* 114252207: bombyxin A-6-like [K05459]
* Bbx-b11 (114252208): insulin-like growth factor 1 [K05459]
* LOC114252226 (114252226): insulin-like growth factor 1 [K05459]
* LOC114252227 (114252227): insulin-like growth factor 1 [K05459]
* 114252284: bombyxin B-5-like [K05459]
* Igflp (114252557): insulin-like growth factor 1 [K05459]
* LanB2 (114246919): laminin, gamma 1 [K05635]
* LOC114247646 (114247646): laminin, beta 1 [K05636]
* LOC114248536 (114248536): laminin, beta 1 [K05636]
* wb (114239326): laminin subunit alpha-2 [K05637]
* 114242930: actin, muscle-type A2 isoform X1 [K05692]
* A1 (114250349): actin, muscle [K05692]
* 114253301: actin-5C [K05692]
* 114253302: actin-5C [K05692]
* Actn (114240872): alpha-actinin, sarcomeric isoform X1 [K05699]
* Vinc (114240382): vinculin [K05700]
* Src64B (114243307): tyrosine-protein kinase Src64B isoform X1 [K05704; EC 2.7.10.2]
* mys (114251712): integrin beta-PS [K05719]
* Fak (114245095): focal adhesion kinase 1 isoform X1 [K05725; EC 2.7.10.2]
* Pax (114246219): paxillin [K05760]
* CPR146 (114251342): collagen alpha-1(III) chain-like [K06237]
* Col4a1 (114252910): collagen alpha-1(IV) chain [K06237]
* vkg (114252911): collagen alpha-2(IV) chain [K06237]
* LanA (114246644): laminin, alpha 3/5 [K06240]
* 114240276: talin-B-like [K06271]
* rhea (114250231): talin-1 isoform X1 [K06271]
* parvin (114245179): beta-parvin [K06275]
* 114248875: integrin alpha-IIb-like [K06476]
* mew (114249887): integrin alpha-PS1 isoform X1 [K06583]
* if (114251411): integrin alpha-PS2 isoform X1 [K06584]
* LOC114248858 (114248858): integrin alpha-IIb-like [K06585]
* TOR1 (114242402): serine/threonine-protein kinase Tor-like isoform X1 [K07203; EC 2.7.11.1]
* mTor (114242426): serine/threonine-protein kinase mTOR [K07203; EC 2.7.11.1]
* cycD (114245331): G1/S-specific cyclin-D2 [K10151]
* LOC114241730 (114241730): G1/S-specific cyclin-D3 [K10152]
* 114246414: kindlin 2 [K17083]
* 114253068: collagen type II alpha [K19719]
* dock (114247100): NCK adaptor protein 2 [K19862]
* stck (114243010): LIM and senescent cell antigen-like-containing domain protein 1/2 [K23354]

The pathway described above: Integrin signaling - Bombyx mandarina (wild silkworm)
KEGG pathway bman04518
